Arginine and proline metabolism in Mycobacterium celeriflavum DSM 46765
Subsystem of EMBL GEMs Mycobacterium celeriflavum DSM 46765, a genome-scale metabolic model of Mycobacterium celeriflavum DSM 46765. It holds 33 reactions and 28 genes.
The model file names no subsystems; reactions are grouped by the subsystem or pathway that their identifiers have in BiGG, VMH, KEGG or MetaCyc, so a group may be only a fragment of its pathway.

1. Acetylornithine deacetylase, EC 3.5.1.16
   N2-Acetyl-L-ornithine + H2O → Acetate + Ornithine  (cytosol)
   Genes: WP_083000638.1 or WP_083003019.1

2. Ornithine carbamoyltransferase, EC 2.1.3.3
   Carbamoyl phosphate + Ornithine ⇌ L-Citrulline + H+ + Phosphate  (cytosol)
   Genes: WP_083005025.1

3. Argininosuccinate synthase, EC 6.3.4.5
   L-Aspartate + ATP + L-Citrulline → AMP + N(omega)-(L-Arginino)succinate + H+ + Diphosphate  (cytosol)
   Genes: WP_067218274.1

4. Argininosuccinate lyase, EC 4.3.2.1
   N(omega)-(L-Arginino)succinate ⇌ L-Arginine + Fumarate  (cytosol)
   Genes: WP_083005021.1

5. Arginine decarboxylase, EC 4.1.1.19
   L-Arginine + H+ → Agmatine + CO2  (cytosol)
   Genes: WP_083003642.1

6. Agmatinase, EC 3.5.3.11
   Agmatine + H2O → Putrescine + Urea  (cytosol)

7. Putrescine Transaminase, EC 2.6.1.82
   2-Oxoglutarate + Putrescine → 4-Aminobutanal + L-Glutamate  (cytosol)
   Genes: WP_067219369.1

8. Aminobutyraldehyde dehydrogenase, EC 1.2.1.3
   4-Aminobutanal + H2O + Nicotinamide adenine dinucleotide → 4-Aminobutanoate + 2 H+ + Nicotinamide adenine dinucleotide - reduced  (cytosol)
   Genes: WP_083003763.1 or WP_083007296.1

9. 4-aminobutyrate transaminase, EC 2.6.1.19
   4-Aminobutanoate + 2-Oxoglutarate → L-Glutamate + Succinic semialdehyde  (cytosol)
   Genes: WP_067219369.1

10. N-acetylglutamate synthase, EC 2.3.1.1
   Acetyl-CoA + L-Glutamate → N-Acetyl-L-glutamate + Coenzyme A + H+  (cytosol)
   Genes: WP_083000016.1 or WP_083005034.1

11. Acetylglutamate kinase, EC 2.7.2.8
   N-Acetyl-L-glutamate + ATP → N-Acetyl-L-glutamyl 5-phosphate + ADP  (cytosol)
   Genes: WP_083005031.1

12. N-acetyl-g-glutamyl-phosphate reductase, EC 1.2.1.38
   N-Acetyl-L-glutamate 5-semialdehyde + Nicotinamide adenine dinucleotide phosphate + Phosphate ⇌ N-Acetyl-L-glutamyl 5-phosphate + H+ + Nicotinamide adenine dinucleotide phosphate - reduced  (cytosol)
   Genes: WP_083005038.1

13. Acetylornithine transaminase, EC 2.6.1.11
   N2-Acetyl-L-ornithine + 2-Oxoglutarate ⇌ N-Acetyl-L-glutamate 5-semialdehyde + L-Glutamate  (cytosol)
   Genes: WP_083005028.1

14. N-acetylornithine deacetylase
   N-Acetyl-L-glutamate 5-semialdehyde + H2O → Acetate + L-Glutamate 5-semialdehyde  (cytosol)
   Genes: WP_083000638.1 or WP_083003019.1

15. L-glutamate 5-semialdehyde dehydratase (spontaneous)
   L-Glutamate 5-semialdehyde → 1-Pyrroline-5-carboxylate + H+ + H2O  (cytosol)
   Genes: none (spontaneous)

16. 1-pyrroline-5-carboxylate dehydrogenase, EC 1.5.1.12
   1-Pyrroline-5-carboxylate + 2 H2O + Nicotinamide adenine dinucleotide → L-Glutamate + H+ + Nicotinamide adenine dinucleotide - reduced  (cytosol)
   Genes: WP_083001904.1

17. Glutamate 5-kinase, EC 2.7.2.11
   ATP + L-Glutamate → ADP + L-Glutamate 5-phosphate  (cytosol)
   Genes: WP_083001405.1

18. Glutamate-5-semialdehyde dehydrogenase, EC 1.2.1.41
   L-Glutamate 5-phosphate + H+ + Nicotinamide adenine dinucleotide phosphate - reduced → L-Glutamate 5-semialdehyde + Nicotinamide adenine dinucleotide phosphate + Phosphate  (cytosol)
   Genes: WP_083001288.1

19. Glutamate 5 semialdehyde dehydrogenase, EC 1.2.1.41
   L-Glutamate 5-phosphate + H+ + Nicotinamide adenine dinucleotide - reduced → L-Glutamate 5-semialdehyde + Nicotinamide adenine dinucleotide + Phosphate  (cytosol)
   Genes: WP_083001288.1

20. 2-keto-4-methylthiobutyrate transamination, EC 2.6.1.5, 2.6.1.57
   L-Glutamate + 2-keto-4-methylthiobutyrate → 2-Oxoglutarate + L-Methionine  (cytosol)
   Genes: WP_083001175.1

21. Ornithine transaminase, EC 2.6.1.13
   2-Oxoglutarate + Ornithine → L-Glutamate + L-Glutamate 5-semialdehyde  (cytosol)
   Genes: WP_083001042.1

22. Pyrroline-5-carboxylate reductase, EC 1.5.1.2
   1-Pyrroline-5-carboxylate + 2 H+ + Nicotinamide adenine dinucleotide phosphate - reduced → Nicotinamide adenine dinucleotide phosphate + L-Proline  (cytosol)
   Genes: WP_067223960.1

23. Proline dehydrogenase, EC 1.5.99.8
   Flavin adenine dinucleotide oxidized + L-Proline → 1-Pyrroline-5-carboxylate + Flavin adenine dinucleotide reduced + H+  (cytosol)
   Genes: WP_083001802.1

24. Pyrroline-5-carboxylate reductase(nadh), EC 1.5.99.8
   1-Pyrroline-5-carboxylate + 2 H+ + Nicotinamide adenine dinucleotide - reduced → Nicotinamide adenine dinucleotide + L-Proline  (cytosol)
   Genes: WP_067223960.1

25. Succinate-semialdehyde dehydrogenase (NAD), EC 1.2.1.24
   H2O + Nicotinamide adenine dinucleotide + Succinic semialdehyde → 2 H+ + Nicotinamide adenine dinucleotide - reduced + Succinate  (cytosol)
   Genes: WP_067218870.1 or WP_083000423.1

26. Succinate-semialdehyde dehydrogenase (NADP), EC 1.2.1.79
   H2O + Nicotinamide adenine dinucleotide phosphate + Succinic semialdehyde → 2 H+ + Nicotinamide adenine dinucleotide phosphate - reduced + Succinate  (cytosol)
   Genes: WP_083000423.1 or WP_083002338.1 or WP_083003298.1

27. Spermidine synthase, EC 2.5.1.16
   S-Adenosylmethioninamine + Putrescine → 5-Methylthioadenosine + H+ + Spermidine  (cytosol)
   Genes: WP_083006148.1

28. 5  methylthioadenosine phosphorylase, EC 2.4.2.28
   5-Methylthioadenosine + Phosphate → Adenine + 5-Methylthio-5-deoxy-D-ribose 1-phosphate  (cytosol)
   Genes: WP_083006056.1

29. 5-methylthioribose-1-phosphate isomerase, EC 5.3.1.23
   5-Methylthio-5-deoxy-D-ribose 1-phosphate ⇌ 5-Methylthio-5-deoxy-D-ribulose 1-phosphate  (cytosol)

30. 5-Methylthio-5-deoxy-D-ribulose 1-phosphate dehydratase, EC 4.2.1.109
   5-Methylthio-5-deoxy-D-ribulose 1-phosphate → H2O + 2,3-diketo-5-methylthio-1-phosphopentane  (cytosol)

31. 2,3-diketo-5-methylthio-1-phosphopentane degradation reaction
   H2O + O2 + 2,3-diketo-5-methylthio-1-phosphopentane → Formate + 2 H+ + Phosphate + 2-keto-4-methylthiobutyrate  (cytosol)

32. Adenosylmethionine decarboxylase, EC 4.1.1.50
   S-Adenosyl-L-methionine + H+ → S-Adenosylmethioninamine + CO2  (cytosol)

33. Carbamoyl-phosphate synthase (glutamine-hydrolysing), EC 6.3.5.5
   2 ATP + L-Glutamine + H2O + Bicarbonate → 2 ADP + Carbamoyl phosphate + L-Glutamate + 2 H+ + Phosphate  (cytosol)
   Genes: WP_083001652.1

Genes: WP_067219369.1, WP_083003763.1, WP_083007296.1, WP_083005031.1, WP_083000016.1, WP_083005034.1, WP_083000638.1, WP_083003019.1, WP_083005028.1, WP_083005038.1, WP_083003642.1, WP_083005021.1, WP_067218274.1, WP_083001652.1, WP_083001288.1, WP_083001405.1, WP_083006056.1, WP_083005025.1, WP_083001042.1, WP_083001904.1, WP_067223960.1, WP_083001802.1, WP_083006148.1, WP_067218870.1, WP_083000423.1, WP_083002338.1, WP_083003298.1, WP_083001175.1